Molybdopterin biosynthesis in Aleadryas rufinucha

Class: Cofactor biosynthesis. Proteins placed by automatic annotation (unreviewed entries).

Member: molybdopterin molybdotransferase (EC 2.10.1.1); molybdopterin adenylyltransferase (EC 2.7.7.75). Genes: Gphn (ALERUF_R08395, A0A7K8HWS2)
  adenylyl-molybdopterin + molybdate = Mo-molybdopterin + AMP + H(+) [RHEA:35047]
  molybdopterin + ATP + H(+) = adenylyl-molybdopterin + diphosphate [RHEA:31331]
Other members. Genes: Mocs2_1 (ALERUF_R15129, A0A7K8HDF4), Mocs1_0 (ALERUF_R10817, A0A7K8HK56)
